EMBL GEMs Bacillus aidingensis DSM 18341: Murein Biosynthesis
Organism: Bacillus aidingensis DSM 18341
8 reactions and 6 genes.
The model file names no subsystems; reactions are grouped by the subsystem or pathway that their identifiers have in BiGG, VMH, KEGG or MetaCyc, so a group may be only a fragment of its pathway.

reaction | equation | compartment | EC | gene rule | PMID
Murein D,D-carboxypeptidase (murein5p3p) (periplasm) | H2O + Two linked disacharide pentapeptide and tripeptide murein units (uncrosslinked, middle of chain) => D-Alanine + Two linked disacharide tetrapeptide and tripeptide murein units (uncrosslinked, middle of chain) | periplasm | 3.4.16.4 | WP_051302100.1 or WP_084413981.1 | -
Murein L,D-carboxypeptidase (murein4p3p) (periplasm) | H2O + Two linked disacharide tetrapeptide and tripeptide murein units (uncrosslinked, middle of chain) => D-Alanine + Two linked disacharide tripeptide murein units (uncrosslinked, middle of chain) | periplasm | 3.4.17.13 | - | -
Murein polymerizing transglycosylase | 2 Undecaprenyl-diphospho-N-acetylmuramoyl-(N-acetylglucosamine)-L-ala-D-glu-meso-2,6-diaminopimeloyl-D-ala-D-ala [cytosol] => 2 H+ [cytosol] + 2 Undecaprenyl diphosphate [cytosol] + Two linked disacharide pentapeptide murein units (uncrosslinked, middle of chain) [periplasm] | several | - | WP_026700139.1 or WP_026702664.1 | -
Murein crosslinking transpeptidase 1A:(A2pm->D-ala) (periplasm) | Two linked disacharide pentapeptide murein units (uncrosslinked, middle of chain) => D-Alanine + Two disacharide linked murein units, pentapeptide crosslinked tetrapeptide (A2pm->D-ala) (middle of chain) | periplasm | - | WP_026700303.1 or WP_051302277.1 | -
Murein D,D-carboxypeptidase (murein5px4p) (periplasm) | H2O + Two disacharide linked murein units, pentapeptide crosslinked tetrapeptide (A2pm->D-ala) (middle of chain) => D-Alanine + Two disacharide linked murein units, tetrapeptide corsslinked tetrapeptide (A2pm->D-ala) (middle of chain) | periplasm | 3.4.16.4 | WP_051302100.1 or WP_084413981.1 | -
Murein crosslinking transpeptidase 1B:(A2pm->A2pm) (periplasm) | Two linked disacharide pentapeptide murein units (uncrosslinked, middle of chain) => D-Alanyl-D-alanine + Two disacharide linked murein units, pentapeptide corsslinked tripeptide (A2pm->A2pm) (middle of chain) | periplasm | - | WP_051302277.1 | -
Murein D,D-carboxypeptidase (murein5p5p) (periplasm) | H2O + Two linked disacharide pentapeptide murein units (uncrosslinked, middle of chain) => D-Alanine + Two linked disacharide pentapeptide and tetrapeptide murein units (uncrosslinked, middle of chain) | periplasm | 3.4.16.4 | WP_051302100.1 or WP_084413981.1 | -
Murein D,D-carboxypeptidase (murein5p4p) (periplasm) | H2O + Two linked disacharide pentapeptide and tetrapeptide murein units (uncrosslinked, middle of chain) => D-Alanine + Two linked disacharide tetrapeptide murein units (uncrosslinked, middle of chain) | periplasm | 3.4.16.4 | WP_051302100.1 or WP_084413981.1 | -

Genes: WP_026700303.1, WP_051302277.1, WP_051302100.1, WP_084413981.1, WP_026700139.1, WP_026702664.1